IAA biosynthesis II

Organism: Pinus taeda
Source: Plant Reactome R-PTA-1119580; GO: indoleacetic acid conjugate metabolic process (GO:0033473)

Inferred computationally, by protein orthology, from the curated rice pathway; names of forms and residue numbers follow that pathway's proteins.

Parent pathway: Hormone signaling, transport, and metabolism

Steps (the source gives no order):

(1) indole-3-acetyl-ala+H2O->indole-3-acetate+L-alanine
indole-3-acetyl-ala + H2O -> IAA + L-Ala
Location: cytosol
Enzyme or catalyst: IAA-amino acid hydrolase, hydrolase activity, acting on carbon-nitrogen (but not peptide) bonds, in linear amides (EC 3.5.1)
Where:
  indole-3-acetyl-ala = N-(indole-3-acetyl)-L-alanine
  IAA = indole-3-acetic acid
  L-Ala = L-alanine zwitterion
  IAA-amino acid hydrolase = any of PITA_000008392-RA, Homologues of IAA-amino acid hydrolase ILR1-like 5
  Homologues of IAA-amino acid hydrolase ILR1-like 5 = any of PITA_000011343-RA, PITA_000033244-RA

(2) indole-3-acetyl-leu+H2O->indole-3-acetate+L-leucine
indole-3-acetyl-leu + H2O -> L-Leu + IAA
Location: cytosol
Where:
  indole-3-acetyl-leu = N-(indole-3-acetyl)-L-leucine
  L-Leu = L-leucine zwitterion

Members (3): PITA_000008392-RA, PITA_000011343-RA, PITA_000033244-RA